GMP biosynthesis in Drosophila simulans

Class: Purine metabolism. Proteins placed by automatic annotation (unreviewed entries).

Other members. Genes: Dsim\GD21646 (Dsim_GD21646, B4Q402)
